Siroheme biosynthesis in Flagellimonas zhangzhouensis

Class: Porphyrin-containing compound metabolism. Proteins placed by automatic annotation (unreviewed entries).

Sub-pathway: sirohydrochlorin from precorrin-2
Step 1 of 1: precorrin-2 dehydrogenase (EC 1.3.1.76). Genes: SAMN04487892_1386 (A0A1H2U0E0)
  precorrin-2 + NAD(+) = sirohydrochlorin + NADH + 2 H(+) [RHEA:15613]
